Protein homeostasis > ubiquitin-proteasome system > ubiquitin-fold protein deconjugation > ubiquitin deconjugation > UBP deubiquitinase activities > deubiquitinase (UBP6-7)
Solanum lycopersicum, MapMan bin assignment (PLAZA 5.0)

Identifier: 19.2.3.1.1.4
Parent bin: Protein homeostasis > ubiquitin-proteasome system > ubiquitin-fold protein deconjugation > ubiquitin deconjugation > UBP deubiquitinase activities

Genes assigned to this bin (1):
- LOC101251658 (ubiquitin carboxyl-terminal hydrolase 6)
